Eukaryotic Translation Termination

Organism: Canis familiaris
Source: Reactome R-CFA-72764; GO: translational termination (GO:0006415)

Inferred computationally, by protein orthology, from the curated human pathway; names of forms and residue numbers follow that pathway's proteins.

PMID: 15314182, 2684966

Part of: Translation

Steps (the source gives no order):

Step 1. N6AMT1:TRMT112 transfers CH3 group from AdoMet to ETF1 dimer
2 SAM + ETF1 dimer:eRF3:GTP → 2 SAH + Me-Q185-ETF1 dimer:eRF3:GTP
Takes place in: cytosol
Catalyst: N6AMT1:TRMT112, protein-glutamine N-methyltransferase activity
Where:
  SAM = S-adenosyl-L-methionine zwitterion
  ETF1 dimer:eRF3:GTP = complex of ETF1 dimer, eRF3:GTP
  ETF1 dimer = complex of 2 ETF1
  eRF3:GTP = complex of eRF3, GTP
  eRF3 = any of GSPT1, GSPT2
  SAH = S-adenosyl-L-homocysteine zwitterion
  Me-Q185-ETF1 dimer:eRF3:GTP = complex of eRF3:GTP, Me-Q185-ETF1 dimer
  Me-Q185-ETF1 dimer = complex of 2 Me-Q185-ETF1
  Me-Q185-ETF1: with N5-methyl-L-glutamine at 185
  N6AMT1:TRMT112 = complex of TRMT112, N6AMT1
PMID: 18539146

Step 2. APEH hydrolyses NAc-Ser-protein
H2O + NAc-Ser:protein → NAc-Ser residue + protein
Takes place in: cytosol
Catalyst: APEH, serine-type endopeptidase activity (EC 3.4.21.-)
Where:
  NAc-Ser:protein = complex of NAc-Ser residue, protein
  NAc-Ser residue = N-terminal N-acetyl-L-serine residue
PMID: 2006156, 1861871

Genes (6): APEH, ETF1, GSPT1, GSPT2, N6AMT1, TRMT112